Organism: Beta vulgaris
Source: MapMan bin assignment (PLAZA 5.0)

Biosynthesis (1):
EL10Ac1g00671

Perception and signal transduction (1):
EL10Ac8g19183

Transport (1):
EL10Ac9g21656

MapMan bin: Phytohormone action > salicylic acid
Identifier: 11.8
Parent bin: Phytohormone action
Child terms with annotated genes: Phytohormone action > salicylic acid > biosynthesis (1); Phytohormone action > salicylic acid > perception and signal transduction (1); Phytohormone action > salicylic acid > transport (1)
